L-serine biosynthesis in Streptomyces calvus

Class: Amino-acid biosynthesis. Proteins placed by automatic annotation (unreviewed entries).

Sub-pathway: L-serine from 3-phospho-D-glycerate
Step 1 of 3: phosphoglycerate dehydrogenase (EC 1.1.1.95); 2-oxoglutarate reductase (EC 1.1.1.399). Genes: CD934_09440 (A0A514JNJ2)
  (2R)-3-phosphoglycerate + NAD(+) = 3-phosphooxypyruvate + NADH + H(+) [RHEA:12641]
  (R)-2-hydroxyglutarate + NAD(+) = 2-oxoglutarate + NADH + H(+) [RHEA:49612]
Step 2 of 3: phosphoserine transaminase (EC 2.6.1.52). Genes: serC (CD934_12990, A0A514JQ93)
  O-phospho-L-serine + 2-oxoglutarate = 3-phosphooxypyruvate + L-glutamate [RHEA:14329]
  4-(phosphooxy)-L-threonine + 2-oxoglutarate = (R)-3-hydroxy-2-oxo-4-phosphooxybutanoate + L-glutamate [RHEA:16573]
Step 3 of 3: phosphoserine phosphatase (EC 3.1.3.3). Genes: serB (CD934_26635, A0A514JZ92)
  O-phospho-L-serine + H2O = L-serine + phosphate [RHEA:21208]
  O-phospho-D-serine + H2O = D-serine + phosphate [RHEA:24873]
